Path2Models BMID000000141336: One carbon pool by folate
Organism: Ricinus communis
22 reactions and 21 genes.
The model assigns no subsystems; reactions are grouped by the KEGG pathway of their KEGG reaction, so a group may be only a fragment of its pathway. Arrows are two-way because the pipeline did not curate directions.

1. 5,10-Methylenetetrahydrofolate:dUMP C-methyltransferase (MNXR5095_i), EC 2.1.1.45
   (6R)-5,10-methylenetetrahydrofolate + dUMP <=> dTMP + dihydrofolate(2-)  (intracellular)
   Genes: LOC8285348 or LOC8275764

2. 5,6,7,8-tetrahydrofolate:NAD+ oxidoreductase (MNXR14705_i), EC 1.5.1.3
   H(+) + NADH(2-) + dihydrofolate(2-) <=> (6S)-5,6,7,8-tetrahydrofolate + NAD(+)  (intracellular)
   Genes: LOC8285348 or LOC8275764

3. dihydrofolate:NAD+ oxidoreductase (MNXR14999_i), EC 1.5.1.3
   H(+) + NADH(2-) + folate <=> dihydrofolate(2-) + NAD(+)  (intracellular)
   Genes: LOC8285348 or LOC8275764

4. 5,6,7,8-tetrahydrofolate:NADP+ oxidoreductase (MNXR1561_i), EC 1.5.1.3
   H(+) + dihydrofolate(2-) + NADPH <=> NADP(+) + (6S)-5,6,7,8-tetrahydrofolate  (intracellular)
   Genes: LOC8285348 or LOC8275764

5. dihydrofolate:NADP+ oxidoreductase (MNXR2269_i), EC 1.5.1.3
   H(+) + NADPH + folate <=> dihydrofolate(2-) + NADP(+)  (intracellular)
   Genes: LOC8285348 or LOC8275764

6. 5-methyltetrahydrofolate:NADP+ oxidoreductase (MNXR3645_i), EC 1.5.1.20, 1.7.99.5
   H(+) + (6R)-5,10-methylenetetrahydrofolate + NADPH <=> 5-methyltetrahydrofolate(2-) + NADP(+)  (intracellular)
   Genes: LOC8285117

7. 5-methyltetrahydrofolate:NAD+ oxidoreductase (MNXR3644_i), EC 1.5.1.20
   H(+) + NADH(2-) + (6R)-5,10-methylenetetrahydrofolate <=> 5-methyltetrahydrofolate(2-) + NAD(+)  (intracellular)
   Genes: LOC8285117

8. 5-Methyltetrahydrofolate:L-homocysteine S-methyltransferase (MNXR3495_i), EC 2.1.1.13, 2.1.1.14
   L-methionine zwitterion + (6S)-5,6,7,8-tetrahydrofolate <=> homocysteine zwitterion + 5-methyltetrahydrofolate(2-)  (intracellular)
   Genes: LOC8285786 or LOC8275420 or LOC8280877 or LOC8286584 or LOC8282375

9. 5-methyltetrahydrofolate:ferredoxin oxidoreductase (MNXR8683_i), EC 1.5.7.1
   2 H(+) + 2 reduced ferredoxin + (6R)-5,10-methylenetetrahydrofolate <=> 2 oxidized ferredoxin + 5-methyltetrahydrofolate(2-)  (intracellular)
   Genes: LOC8285117

10. 5,6,7,8-tetrahydrofolate:NAD+ oxidoreductase (MNXR14706_i), EC 1.5.1.3
   2 H(+) + 2 NADH(2-) + folate <=> (6S)-5,6,7,8-tetrahydrofolate + 2 NAD(+)  (intracellular)
   Genes: LOC8285348 or LOC8275764

11. 10-Formyltetrahydrofolate:5'-phosphoribosylglycinamide formyltransferase (MNXR2551_i), EC 2.1.2.2
   H(+) + N(2)-formyl-N(1)-(5-phospho-D-ribosyl)glycinamide(2-) + (6S)-5,6,7,8-tetrahydrofolate <=> 10-formyltetrahydrofolate(2-) + N(1)-(5-phospho-D-ribosyl)glycinamide(1-)  (intracellular)
   Genes: LOC8277562 or LOC8267070 or LOC8285804

12. 10-Formyltetrahydrofolate:5'-phosphoribosyl-5-amino-4-imidazolecarboxamide formyltransferase (MNXR588_i), EC 2.1.2.3
   10-formyltetrahydrofolate(2-) + 5-amino-1-(5-phospho-D-ribosyl)imidazole-4-carboxamide(2-) <=> 5-formamido-1-(5-phospho-D-ribosyl)imidazole-4-carboxamide(2-) + (6S)-5,6,7,8-tetrahydrofolate  (intracellular)
   Genes: LOC8267070 or LOC8277562 or LOC8285804

13. 5,10-Methylenetetrahydrofolate:glycine hydroxymethyltransferase (MNXR2619_i), EC 2.1.2.1
   (6R)-5,10-methylenetetrahydrofolate + H2O + glycine <=> L-serine + (6S)-5,6,7,8-tetrahydrofolate  (intracellular)
   Genes: LOC8270249 or LOC8260084 or LOC8280329 or LOC8286891 or LOC8262997 or LOC8284566 or LOC8284173

14. S-aminomethyldihydrolipoylprotein:(6S)-tetrahydrofolate aminomethyltransferase (ammonia-forming) (MNXR55550_i), EC 2.1.2.10
   NH4(+) + dihydrolipoylprotein + (6R)-5,10-methylenetetrahydrofolate <=> (6S)-5,6,7,8-tetrahydrofolate + S(8)-aminomethyldihydrolipoylprotein  (intracellular)
   Genes: LOC8284173 or LOC8270249 or LOC8260084 or LOC8280329 or LOC8286891 or LOC8262997 or LOC8284566

15. 10-Formyltetrahydrofolate amidohydrolase (MNXR2317_i), EC 3.5.1.10
   H2O + 10-formyltetrahydrofolate(2-) <=> H(+) + formate + (6S)-5,6,7,8-tetrahydrofolate  (intracellular)
   Genes: LOC8267721

16. Formate:tetrahydrofolate ligase (ADP-forming) (MNXR2319_i), EC 3.5.4.9, 6.3.4.3
   ATP + formate + (6S)-5,6,7,8-tetrahydrofolate <=> 10-formyltetrahydrofolate(2-) + ADP + phosphate  (intracellular)
   Genes: LOC8285804 or LOC8277562 or LOC8267070

17. 10-Formyltetrahydrofolate:L-methionyl-tRNA N-formyltransferase (MNXR55425_i), EC 2.1.2.9
   (6S)-5,6,7,8-tetrahydrofolate + N-formylmethionyl-tRNA(fMet) <=> 10-formyltetrahydrofolate(2-) + Met-tRNA(Met)  (intracellular)
   Genes: LOC8265023

18. R04326 (MNXR15637_i), EC 2.1.2.2
   H2O + N(1)-(5-phospho-D-ribosyl)glycinamide(1-) + (6R)-5,10-methenyltetrahydrofolate <=> 2 H(+) + N(2)-formyl-N(1)-(5-phospho-D-ribosyl)glycinamide(2-) + (6S)-5,6,7,8-tetrahydrofolate  (intracellular)
   Genes: LOC8277562

19. 5,6,7,8-tetrahydrofolate:NADP+ oxidoreductase (MNXR14707_i), EC 1.5.1.3
   2 H(+) + 2 NADPH + folate <=> 2 NADP(+) + (6S)-5,6,7,8-tetrahydrofolate  (intracellular)
   Genes: LOC8285348 or LOC8275764

20. 5,10-Methylenetetrahydrofolate:D-alanine 2-hydroxymethyltransferase (MNXR14750_i), EC 2.1.2.7
   D-alanine zwitterion + (6R)-5,10-methylenetetrahydrofolate + H2O <=> 2-methylserine zwitterion + (6S)-5,6,7,8-tetrahydrofolate  (intracellular)
   Genes: LOC8270249 or LOC8260084 or LOC8280329 or LOC8286891 or LOC8284173 or LOC8262997 or LOC8284566

21. 5-Formyltetrahydrofolate cyclo-ligase (ADP-forming) (MNXR55443_i), EC 6.3.3.2
   H(+) + ATP + 5-Formyltetrahydrofolate <=> H(+) + (6R)-5,10-methenyltetrahydrofolate + ADP + phosphate  (intracellular)
   Genes: LOC8258145

22. S-Aminomethyldihydrolipoylprotein:(6S)-tetrahydrofolate aminomethyltransferase (ammonia-forming) (MNXR55428_i), EC 2.1.2.10
   H2O + (6R)-5,10-methenyltetrahydrofolate <=> H(+) + 5-Formyltetrahydrofolate  (intracellular)
   Genes: LOC8284173

Genes: LOC8277562, LOC8267070, LOC8285804, LOC8285348, LOC8275764, LOC8270249, LOC8260084, LOC8280329, LOC8286891, LOC8262997, LOC8284566, LOC8284173, LOC8267721, LOC8285117, LOC8258145, LOC8265023, LOC8285786, LOC8275420, LOC8280877, LOC8286584, LOC8282375